Acetyl-CoA biosynthesis in Brachybacterium nesterenkovii

Class: Metabolic intermediate biosynthesis. Proteins placed by automatic annotation (unreviewed entries).

Sub-pathway: acetyl-CoA from acetate
Step 1 of 2: acetate kinase (EC 2.7.2.1). Genes: ackA (FM110_08110, A0A1X6X1G9)
  acetate + ATP = acetyl phosphate + ADP [RHEA:11352]
Step 2 of 2: phosphate acetyltransferase (EC 2.3.1.8). Genes: FM110_08115 (A0A1X6X173)
  acetyl-CoA + phosphate = acetyl phosphate + CoA [RHEA:19521]
